Gluconeogenesis in Natronorubrum daqingense

Class: Carbohydrate biosynthesis. Proteins placed by automatic annotation (unreviewed entries).

Member: pyruvate, water dikinase (EC 2.7.9.2). Genes: SAMN05421809_0853 (A0A1N6ZMS4)
  pyruvate + ATP + H2O = phosphoenolpyruvate + AMP + phosphate + 2 H(+) [RHEA:11364]
Member: glucose-6-phosphate isomerase (EC 5.3.1.9). Genes: pgi (SAMN05421809_0902, A0A1N6ZST1)
  alpha-D-glucose 6-phosphate = beta-D-fructose 6-phosphate [RHEA:11816]
Member: triose-phosphate isomerase (EC 5.3.1.1). Genes: tpiA (SAMN05421809_2137, A0A1N7DN37)
  D-glyceraldehyde 3-phosphate = dihydroxyacetone phosphate [RHEA:18585]
Member: phosphoenolpyruvate carboxykinase (ATP) (EC 4.1.1.49). Genes: SAMN05421809_0289 (A0A1N6Y1Q9)
  oxaloacetate + ATP = phosphoenolpyruvate + ADP + CO2 [RHEA:18617]
